Organism: Candidatus Accumulibacter adjunctus. Proteins placed by automatic annotation (unreviewed entries).

Member: diacylglycerol O-acyltransferase (EC 2.3.1.20). Genes: AW08_02228 (A0A011MX48), AW08_01862 (A0A011NSV1), tgs1 (AW08_00450, A0A011NX61)
  an acyl-CoA + a 1,2-diacyl-sn-glycerol = a triacyl-sn-glycerol + CoA [RHEA:10868]

Pathway: triacylglycerol biosynthesis (glycerolipid metabolism) in Candidatus Accumulibacter adjunctus.
